1,6-anhydro-N-acetylmuramate degradation in Buttiauxella noackiae ATCC 51607

Class: Amino-sugar metabolism. Proteins placed by automatic annotation (unreviewed entries).

Member: anhydro-N-acetylmuramic acid kinase (EC 2.7.1.170). Genes: anmK (M979_1480, A0A1B7HU11)
  1,6-anhydro-N-acetyl-beta-muramate + ATP + H2O = N-acetyl-D-muramate 6-phosphate + ADP + H(+) [RHEA:24952]
Member: N-acetylmuramic acid 6-phosphate etherase (EC 4.2.1.126). Genes: murQ (M979_2440, A0A1B7HMV2)
  N-acetyl-D-muramate 6-phosphate + H2O = N-acetyl-D-glucosamine 6-phosphate + (R)-lactate [RHEA:26410]
